Retrograde endocannabinoid signaling - Bubalus kerabau (carabao)
KEGG pathway bke04723
Organism: Bubalus kerabau (carabao) (Eukaryotes > Animals > Mammals > Artiodactyla)
Projected from a reference pathway through KEGG orthologs, so not all of it need apply to this organism.
Only part of this genome's gene assignments is listed here.
Class: Organismal Systems > Nervous system

[Interactions and regulation (reference wiring, genes placed by orthology)]
- L-Glutamate activates GRIA1 group (GRIA1, GRIA2, GRIA3, GRIA4) and GRM5.
- GRM5 activates 129650163 [GNAQ].
- 129650163 [GNAQ] activates PLCB2 group (PLCB2, PLCB1, PLCB4, PLCB3).
- PLCB2 group activates Diacylglycerol.
- Diacylglycerol activates PRKCA/PRKCB/PRKCG.
- D-myo-Inositol 1,4,5-trisphosphate activates ITPR1/ITPR2.
- Calcium cation activates PRKCA/PRKCB/PRKCG.
- 2-Arachidonoylglycerol activates CNR1.
- CNR1 activates GNAI2 group (GNAI2, GNAI3, GNAI1, GNB1, GNB5, GNG3, GNG4, GNG5, GNG7, GNG10, GNG11, GNG14, GNG12, GNGT2, 129637942 [GNG5], 129641443 [GNG10]).
- GNAI2 group activates KCNJ3 group (KCNJ3, KCNJ6, KCNJ9, KCNJ5) and MAPK1 group (MAPK1, MAPK3, MAPK8, MAPK9, MAPK10, MAPK12, MAPK11, MAPK14, MAPK13).
- GNAI2 group inhibits CACNA1A/CACNA1B and ADCY1 group (ADCY1, ADCY2, ADCY3, ADCY4, ADCY5, ADCY6, ADCY7, ADCY8, ADCY9).
- Anandamide activates CNR1.
- ADCY1 group activates 3',5'-Cyclic AMP.
- 3',5'-Cyclic AMP activates PRKACA/PRKACB.
- 2-Arachidonoylglycerol is linked to CNR1 (relation type not given).
- CNR1 is linked to GNAI2 group (relation type not given).
- GNAI2 group is linked to ADCY1 group (relation type not given).
- ADCY1 group is linked to 3',5'-Cyclic AMP (relation type not given).
- 3',5'-Cyclic AMP is linked to PRKACA/PRKACB (relation type not given).
- PRKACA/PRKACB inhibits NDUFV1 group (NDUFV1, NDUFV2, NDUFA2, NDUFA5, NDUFA6, NDUFA8, NDUFA9, NDUFA10, NDUFAB1, NDUFA12, NDUFA13, NDUFB2, NDUFB5, NDUFB7, NDUFB8, NDUFB9, NDUFB10, NDUFB11, NDUFS1, NDUFS2, NDUFS3, NDUFS5, NDUFS6, NDUFS8, NDUFC1, NDUFC2, 129628675 [NDUFV2], 129657171 [NDUFS4]).
- Anandamide is linked to CNR1 (relation type not given).

[Genes]
- MGLL (129635582): acylglycerol lipase [K01054; EC 3.1.1.23]
- PRKCA (129648527): classical protein kinase C alpha type [K02677; EC 2.7.11.13]
- NDUFS1 (129646684): NADH dehydrogenase (ubiquinone) Fe-S protein 1 [K03934; EC 7.1.1.2]
- NDUFS2 (129656611): NADH dehydrogenase (ubiquinone) Fe-S protein 2 [K03935; EC 7.1.1.2]
- NDUFS3 (129627663): NADH dehydrogenase (ubiquinone) Fe-S protein 3 [K03936; EC 7.1.1.2]
- 129657171: NADH dehydrogenase (ubiquinone) Fe-S protein 4 [K03937]
- NDUFS5 (129655649): NADH dehydrogenase (ubiquinone) Fe-S protein 5 [K03938]
- NDUFS6 (129632956): NADH dehydrogenase (ubiquinone) Fe-S protein 6 [K03939]
- NDUFS8 (129652252): NADH dehydrogenase (ubiquinone) Fe-S protein 8 [K03941; EC 7.1.1.2]
- NDUFV1 (129652250): NADH dehydrogenase (ubiquinone) flavoprotein 1 [K03942; EC 7.1.1.2]
- 129628675: NADH dehydrogenase (ubiquinone) flavoprotein 2 [K03943; EC 7.1.1.2]
- NDUFV2 (129635882): NADH dehydrogenase (ubiquinone) flavoprotein 2 [K03943; EC 7.1.1.2]
- NDUFA2 (129633711): NADH dehydrogenase (ubiquinone) 1 alpha subcomplex subunit 2 [K03946]
- NDUFA5 (129659450): NADH dehydrogenase (ubiquinone) 1 alpha subcomplex subunit 5 [K03949]
- NDUFA6 (129641522): NADH dehydrogenase (ubiquinone) 1 alpha subcomplex subunit 6 [K03950]
- NDUFA8 (129623507): NADH dehydrogenase (ubiquinone) 1 alpha subcomplex subunit 8 [K03952]
- NDUFA9 (129643765): NADH dehydrogenase (ubiquinone) 1 alpha subcomplex subunit 9 [K03953]
- NDUFA10 (129655773): NADH dehydrogenase (ubiquinone) 1 alpha subcomplex subunit 10 [K03954]
- NDUFAB1 (129638095): NADH dehydrogenase (ubiquinone) 1 alpha/beta subcomplex 1, acyl-carrier protein [K03955]
- NDUFB2 (129659583): NADH dehydrogenase (ubiquinone) 1 beta subcomplex subunit 2 [K03958]
- NDUFB5 (129643845): NADH dehydrogenase (ubiquinone) 1 beta subcomplex subunit 5 [K03961]
- NDUFB7 (129624708): NADH dehydrogenase (ubiquinone) 1 beta subcomplex subunit 7 [K03963]
- NDUFB8 (129636785): NADH dehydrogenase (ubiquinone) 1 beta subcomplex subunit 8 [K03964]
- NDUFB9 (129626626): NADH dehydrogenase (ubiquinone) 1 beta subcomplex subunit 9 [K03965]
- NDUFB10 (129637776): NADH dehydrogenase (ubiquinone) 1 beta subcomplex subunit 10 [K03966]
- NDUFC1 (129629896): NADH dehydrogenase (ubiquinone) 1 subunit C1 [K03967]
- NDUFC2 (129652622): NADH dehydrogenase (ubiquinone) 1 subunit C2 [K03968]
- CNR1 (129619411): cannabinoid receptor 1 [K04277]
- CACNA1A (129622494): voltage-dependent calcium channel P/Q type alpha-1A [K04344]
- PRKACA (129624783): protein kinase A [K04345; EC 2.7.11.11]
- PRKACB (129655220): protein kinase A [K04345; EC 2.7.11.11]
- GNG14 (129642002): guanine nucleotide-binding protein G(I)/G(S)/G(O) subunit gamma-12 [K04347]
- GNG12 (129655292): guanine nucleotide-binding protein G(I)/G(S)/G(O) subunit gamma-12 [K04347]
- MAPK1 (129629641): mitogen-activated protein kinase 1/3 [K04371; EC 2.7.11.24]
- MAPK3 (129637806): mitogen-activated protein kinase 1/3 [K04371; EC 2.7.11.24]
- MAPK8 (129621619): mitogen-activated protein kinase 8/9/10 (c-Jun N-terminal kinase) [K04440; EC 2.7.11.24]
- MAPK9 (129622338): mitogen-activated protein kinase 8/9/10 (c-Jun N-terminal kinase) [K04440; EC 2.7.11.24]
- MAPK10 (129658072): mitogen-activated protein kinase 8/9/10 (c-Jun N-terminal kinase) [K04440; EC 2.7.11.24]
- MAPK12 (129636274): p38 MAP kinase [K04441; EC 2.7.11.24]
- MAPK11 (129636337): p38 MAP kinase [K04441; EC 2.7.11.24]
- MAPK14 (129645985): p38 MAP kinase [K04441; EC 2.7.11.24]
- MAPK13 (129645986): p38 MAP kinase [K04441; EC 2.7.11.24]
- GNB1 (129653142): guanine nucleotide-binding protein G(I)/G(S)/G(T) subunit beta-1 [K04536]
- GNB5 (129621459): guanine nucleotide-binding protein subunit beta-5 [K04539]
- GNG3 (129652418): guanine nucleotide-binding protein G(I)/G(S)/G(O) subunit gamma-3 [K04540]
- GNG4 (129657968): guanine nucleotide-binding protein G(I)/G(S)/G(O) subunit gamma-4 [K04541]
- 129637942: guanine nucleotide-binding protein G(I)/G(S)/G(O) subunit gamma-5 [K04542]
- GNG5 (129655215): guanine nucleotide-binding protein G(I)/G(S)/G(O) subunit gamma-5 [K04542]
- GNG7 (129628104): guanine nucleotide-binding protein G(I)/G(S)/G(O) subunit gamma-7 [K04543]
- 129641443: guanine nucleotide-binding protein G(I)/G(S)/G(O) subunit gamma-10 [K04545]
- GNG10 (129650646): guanine nucleotide-binding protein G(I)/G(S)/G(O) subunit gamma-10 [K04545]
- GNG11 (129658890): guanine nucleotide-binding protein G(I)/G(S)/G(O) subunit gamma-11 [K04546]
- GNGT2 (129651283): guanine nucleotide-binding protein G(I)/G(S)/G(O) subunit gamma-T2 [K04549]
- GRM5 (129652686): metabotropic glutamate receptor 5 [K04604]
- GNAI2 (129634986): guanine nucleotide-binding protein G(i) subunit alpha [K04630]
- GNAI3 (129655005): guanine nucleotide-binding protein G(i) subunit alpha [K04630]
- GNAI1 (129659070): guanine nucleotide-binding protein G(i) subunit alpha [K04630]
- 129650163: guanine nucleotide-binding protein G(q) subunit alpha [K04634]
- CACNA1B (129623791): voltage-dependent calcium channel N type alpha-1B [K04849]
- CACNA1C (129643327): voltage-dependent calcium channel L type alpha-1C [K04850]
- CACNA1D (129635052): voltage-dependent calcium channel L type alpha-1D [K04851]
- CACNA1F (129640370): voltage-dependent calcium channel L type alpha-1F [K04853]
- CACNA1S (129653463): voltage-dependent calcium channel L type alpha-1S [K04857]
- ITPR1 (129634755): inositol 1,4,5-triphosphate receptor type 1 [K04958]
- ITPR2 (129646366): inositol 1,4,5-triphosphate receptor type 2 [K04959]
- KCNJ3 (129646417): potassium inwardly-rectifying channel subfamily J member 3 [K04997]
- KCNJ5 (129654168): potassium inwardly-rectifying channel subfamily J member 5 [K04999]
- KCNJ6 (129644557): potassium inwardly-rectifying channel subfamily J member 6 [K05000]
- KCNJ9 (129654568): potassium inwardly-rectifying channel subfamily J member 9 [K05002]
- GABRA5 (129634082): gamma-aminobutyric acid receptor subunit alpha [K05175]
- GABRA6 (129637643): gamma-aminobutyric acid receptor subunit alpha [K05175]
- GABRA3 (129638838): gamma-aminobutyric acid receptor subunit alpha [K05175]
- GABRA1 (129642280): gamma-aminobutyric acid receptor subunit alpha [K05175]
- GABRA2 (129657073): gamma-aminobutyric acid receptor subunit alpha [K05175]
- GABRA4 (129657829): gamma-aminobutyric acid receptor subunit alpha [K05175]
- GABRB3 (129633798): gamma-aminobutyric acid receptor subunit beta [K05181]
- GABRB2 (129637618): gamma-aminobutyric acid receptor subunit beta [K05181]
- 129657830: gamma-aminobutyric acid receptor subunit beta [K05181]
- GABRD (129654019): gamma-aminobutyric acid receptor subunit delta [K05184]
- GABRE (129639631): gamma-aminobutyric acid receptor subunit epsilon [K05185]
- GABRG3 (129634445): gamma-aminobutyric acid receptor subunit gamma [K05186]
- GABRG2 (129637666): gamma-aminobutyric acid receptor subunit gamma [K05186]
- GABRG1 (129657827): gamma-aminobutyric acid receptor subunit gamma [K05186]
- GABRP (129632942): gamma-aminobutyric acid receptor subunit pi [K05189]
- 129619966: gamma-aminobutyric acid receptor subunit rho [K05190]
- GABRR3 (129644783): gamma-aminobutyric acid receptor subunit rho [K05190]
- GABRQ (129639427): gamma-aminobutyric acid receptor subunit theta [K05192]
- GRIA1 (129636187): glutamate receptor 1 [K05197]
- GRIA2 (129629496): glutamate receptor 2 [K05198]
- GRIA3 (129639599): glutamate receptor 3 [K05199]
- GRIA4 (129628037): glutamate receptor 4 [K05200]
- PLCB2 (129621219): phosphatidylinositol phospholipase C, beta [K05858; EC 3.1.4.11]
- PLCB1 (129625261): phosphatidylinositol phospholipase C, beta [K05858; EC 3.1.4.11]
- PLCB4 (129625265): phosphatidylinositol phospholipase C, beta [K05858; EC 3.1.4.11]
- PLCB3 (129652380): phosphatidylinositol phospholipase C, beta [K05858; EC 3.1.4.11]
- ADCY1 (129659379): adenylate cyclase 1 [K08041; EC 4.6.1.1]
- ADCY2 (129633165): adenylate cyclase 2 [K08042; EC 4.6.1.1]
- ADCY3 (129623391): adenylate cyclase 3 [K08043; EC 4.6.1.1]
- ADCY4 (129621022): adenylate cyclase 4 [K08044; EC 4.6.1.1]
- ADCY5 (129643624): adenylate cyclase 5 [K08045; EC 4.6.1.1]
- ADCY6 (129653060): adenylate cyclase 6 [K08046; EC 4.6.1.1]
- ADCY7 (129632329): adenylate cyclase 7 [K08047; EC 4.6.1.1]
- ADCY8 (129626579): adenylate cyclase 8 [K08048; EC 4.6.1.1]
- ADCY9 (129638001): adenylate cyclase 9 [K08049; EC 4.6.1.1]
- NDUFB11 (129638602): NADH dehydrogenase (ubiquinone) 1 beta subcomplex subunit 11 [K11351]
- NDUFA12 (129655193): NADH dehydrogenase (ubiquinone) 1 alpha subcomplex subunit 12 [K11352]
- NDUFA13 (129623096): NADH dehydrogenase (ubiquinone) 1 alpha subcomplex subunit 13 [K11353]
- PTGS2 (129653372): prostaglandin-endoperoxide synthase 2 [K11987; EC 1.14.99.1]
- SLC17A8 (129649111): MFS transporter, ACS family, solute carrier family 17 (sodium-dependent inorganic phosphate cotransporter), member 6/7/8 [K12302]
- SLC17A6 (129652603): MFS transporter, ACS family, solute carrier family 17 (sodium-dependent inorganic phosphate cotransporter), member 6/7/8 [K12302]
- ABHD6 (129635096): abhydrolase domain-containing protein 6 [K13700; EC 3.1.1.23]
- SLC32A1 (129625087): solute carrier family 32 (vesicular inhibitory amino acid transporter) [K15015]
- RIMS1 (129619598): regulating synaptic membrane exocytosis protein 1 [K15291]
- PRKCB (129637479): classical protein kinase C beta type [K19662; EC 2.7.11.13]
- PRKCG (129630740): classical protein kinase C gamma type [K19663; EC 2.7.11.13]
